Organism: Mucor ambiguus. Proteins placed by automatic annotation (unreviewed entries).

Member: acyl-CoA oxidase (EC 1.3.3.6). Genes: MAM1_0091d04911 (A0A0C9LUQ6), MAM1_0147d06560 (A0A0C9LVN2), MAM1_0049d03267 (A0A0C9ML23), MAM1_0108c05468 (A0A0C9MRQ3), MAM1_0150d06645 (A0A0C9MUM7), MAM1_0508c10783 (A0A0C9MUY7), MAM1_0199d07817 (A0A0C9N172), MAM1_0287c09259 (A0A0C9N1B1)
  a 2,3-saturated acyl-CoA + O2 = a (2E)-enoyl-CoA + H2O2 [RHEA:38959]

Pathway: peroxisomal fatty acid beta-oxidation (lipid metabolism) in Mucor ambiguus.
